Organism: bacterium AB1, genome GCA_001729625.1 (Other_Bacteria); 7 of 21 orthologous groups of one pathway present.

- TufA, Translation elongation factor EF-Tu, a GTPase (COG0050): AB837_00222 (AOP70305.1, 401 aa)
- Pth, Peptidyl-tRNA hydrolase (COG0193; EC 3.1.1.29): AB837_00071 (AOP70165.1, 121 aa)
  an N-acyl-L-alpha-aminoacyl-tRNA + H2O = an N-acyl-L-amino acid + a tRNA + H(+)
- PrfA, Protein chain release factor RF1 (COG0216): AB837_00220 (AOP70303.1, 226 aa)
- InfC, Translation initiation factor IF-3 (COG0290): AB837_00062 (AOP70156.1, 166 aa)
- FusA, Translation elongation factor EF-G, a GTPase (COG0480): AB837_00169 (AOP70258.1, 702 aa)
- InfB, Translation initiation factor IF-2, a GTPase (COG0532): AB837_00085 (AOP70177.1, 554 aa)
- PrfB, Protein chain release factor PrfB (COG1186): AB837_00283 (AOP70363.1, 239 aa)
Not found in this genome: SUI1 (COG0023), Efp (COG0231), Tsf (COG0264), InfA (COG0361), SUI2 (COG1093), GCD2 (COG1184), eRF1 (COG1503), GCD7 (COG1601), TIF6 (COG1976), EFB1 (COG2092), SelB (COG3276), PrfC (COG4108), TEF1 (COG5256), GCD11 (COG5257)

Pathway or system: Translation factors.
